16bestgem Ectocarpus crouaniorum 2c MALE: ceramide and sphingolipid recycling and degradation (yeast)
Organism: Ectocarpus crouaniorum
7 reactions and 16 genes.

reaction | equation | compartment | EC | gene rule | PMID
CERAMIDASE-YEAST-RXN: Phytoceramidase | a very-long-chain (2'R)-2'-hydroxy-phytoceramide + H2O -> a phytosphingosine + a very-long-chain (2R)-2-hydroxy fatty acid | cytosol | - | E_crouaniorum_2c_M_contig35_10601_1 | -
RXN-13733 | a dihydroceramide + H2O <-> sphinganine + a carboxylate | cytosol | - | E_crouaniorum_2c_M_contig35_10601_1 | -
SPHINGANINE-KINASE-RXN: ATP:sphinganine 1-phosphotransferase | sphinganine + ATP -> ADP + H+ + sphinganine 1-phosphate | cytosol | - | (E_crouaniorum_2c_M_contig2_5682_1) or (E_crouaniorum_2c_M_contig36_10854_1) or (E_crouaniorum_2c_M_contig1_167_1 and E_crouaniorum_2c_M_contig36_10854_1) | -
SPHINGANINE-1-PHOSPHATE-ALDOLASE-RXN: Sphinganine-1-phosphate pamlmitaldehyde-lyase | sphinganine 1-phosphate -> hexadecanal + O-phosphoethanolamine | cytosol | - | E_crouaniorum_2c_M_contig17_3769_1 | -
RXN-9623: Palmitate:CoA ligase (AMP-forming) | palmitate + coenzyme A + ATP -> palmitoyl-CoA + diphosphate + AMP | cytosol | - | (E_crouaniorum_2c_M_contig4_12086_1) or (E_crouaniorum_2c_M_contig1_872_1) or (E_crouaniorum_2c_M_contig17_3691_1) or (E_crouaniorum_2c_M_contig11_1409_1) or (E_crouaniorum_2c_M_contig5_13960_1) or (E_crouaniorum_2c_M_contig55_14898_1) or (E_crouaniorum_2c_M_contig42_12578_1) or (E_crouaniorum_2c_M_contig17_3688_1) or (E_crouaniorum_2c_M_contig19_4731_1) or (E_crouaniorum_2c_M_contig17_3691_1 and E_crouaniorum_2c_M_contig17_3688_1) or (E_crouaniorum_2c_M_contig11_1832_1) or (E_crouaniorum_2c_M_contig78_16745_1) | -
RXN3O-458: PHS kinase | ATP + phytosphingosine -> H+ + phytosphingosine (C18) 1-phosphate + ADP | cytosol | - | (E_crouaniorum_2c_M_contig2_5682_1) or (E_crouaniorum_2c_M_contig36_10854_1) or (E_crouaniorum_2c_M_contig1_167_1 and E_crouaniorum_2c_M_contig36_10854_1) | -
RXN-13729 | phytosphingosine (C18) 1-phosphate -> (R)-2-hydroxyhexadecanal + O-phosphoethanolamine | cytosol | - | E_crouaniorum_2c_M_contig17_3769_1 | -